formaldehyde assimilation III (dihydroxyacetone cycle) in Chlorella ohadii
Subsystem of Chlorella Ohadii GEM (fayazsoleymani/c_ohadii_GEM), a genome-scale metabolic model of Chlorella ohadii. It holds 12 reactions and 22 genes.

- ATP + 3-phospho-D-glycerate -> 3-phospho-D-glyceroyl phosphate + ADP in the chloroplast. phosphoglycerate kinase;3-phosphoglycerate kinase (EC 2.7.2.3), encoded by KAI7841103.1 or KAI7844575.1.
- beta-D-fructose 1,6-bisphosphate -> D-glyceraldehyde 3-phosphate + glycerone phosphate in the chloroplast. fructose-1,6-bisphosphate aldolase;D-fructose-1,6-bisphosphate D-glyceraldehyde-3-phosphate-lyase (glycerone-phosphate-forming);fructose bisphosphate aldolase;fructose-bisphosphate aldolase;D-fructose 1,6-bisphosphate aldolase (EC 4.1.2.13), encoded by KAI7844816.1 or KAI7838012.1 or KAI7840511.1 or KAI7838013.1 or KAI7840764.1.
- glycerone phosphate -> D-glyceraldehyde 3-phosphate in the chloroplast. triosephosphate isomerase;D-glyceraldehyde-3-phosphate aldose-ketose-isomerase;triose phosphate isomerase;triose-phosphate isomerase, encoded by KAI7844483.1 or KAI7844482.1 or KAI7837786.1.
- D-SEDOHEPTULOSE-7-P + D-glyceraldehyde 3-phosphate -> RIBOSE-5P + D-xylulose 5-phosphate in the chloroplast. sedoheptulose-7-phosphate:D-glyceraldehyde-3-phosphate glycoaldehyde transferase;transketolase (EC 2.2.1.1), encoded by KAI7835555.1.
- D-xylulose 5-phosphate + formaldehyde -> D-glyceraldehyde 3-phosphate + dihydroxyacetone in the chloroplast. dihydroxyacetone synthase (EC 2.2.1.3), encoded by KAI7835555.1.
- D-glyceraldehyde 3-phosphate + phosphate + NAD+ -> H+ + NADH + 3-phospho-D-glyceroyl phosphate in the chloroplast. glyceraldehyde-3-phosphate dehydrogenase;NAD-dependent glyceraldehyde-3-phosphate dehydrogenase;glyceraldehyde 3-phosphate dehydrogenase;NAD+-dependent glyceraldehyde-3-phosphate dehydrogenase_chloroplast (EC 1.2.1.12), encoded by KAI7835402.1 or KAI7839438.1 or KAI7837751.1 or KAI7835403.1.
- D-glyceraldehyde 3-phosphate + beta-D-fructofuranose 6-phosphate -> D-xylulose 5-phosphate + D-erythrose 4-phosphate in the chloroplast. D-fructose 6-phosphate:D-glyceraldehyde-3-phosphate glycolaldehydetransferase;transketolase (EC 2.2.1.1), encoded by KAI7835555.1.
- D-xylulose 5-phosphate -> D-ribulose 5-phosphate in the chloroplast. ribulose-phosphate 3-epimerase;ribulose phosphate 3-epimerase;pentose-5-phosphate 3-epimerase (EC 5.1.3.1), encoded by KAI7843112.1 and KAI7845266.1.
- D-ribulose 5-phosphate -> RIBOSE-5P in the chloroplast. ribose-5-phosphate isomerase A;ribose 5-phosphate isomerase (EC 5.3.1.6), encoded by KAI7841747.1.
- beta-D-fructose 1,6-bisphosphate + H2O -> phosphate + beta-D-fructofuranose 6-phosphate in the chloroplast. fructose-1,6-bisphosphatase;fructose 1,6-bisphosphatase;fructose-1,6-biphosphate phosphatase (EC 3.1.3.11), encoded by KAI7838948.1 or KAI7841302.1 or (KAI7839213.1 and KAI7842573.1).
- D-glyceraldehyde 3-phosphate -> glycerone phosphate in the cytoplasm. triosephosphate isomerase;D-glyceraldehyde-3-phosphate aldose-ketose-isomerase;triose phosphate isomerase;triose-phosphate isomerase_cytoplasm, encoded by KAI7844483.1 or KAI7844482.1.
- D-glyceraldehyde 3-phosphate -> glycerone phosphate in the mitochondrion. triosephosphate isomerase;D-glyceraldehyde-3-phosphate aldose-ketose-isomerase;triose phosphate isomerase;triose-phosphate isomerase_mitochondrion, encoded by KAI7837786.1.